Butanoate metabolism - Pajaroellobacter abortibovis
KEGG pathway pabo00650
Organism: Pajaroellobacter abortibovis (Prokaryotes > Bacteria > Myxococcota > Pajaroellobacter)
Derived from the reference map by orthology, which does not show that the pathway is active here.
Class: Metabolism > Carbohydrate metabolism

## Reactions
* 4-Aminobutanoate <=> Succinate semialdehyde. 4-Aminobutanoate + 2-Oxoglutarate <=> Succinate semialdehyde + L-Glutamate (R01648, EC 2.6.1.19). Catalysed by 4-aminobutyrate aminotransferase / (S)-3-amino-2-methylpropionate transaminase / 5-aminovalerate transaminase: BCY86_07160.
* Succinate <=> Fumarate. Quinone + Succinate <=> Hydroquinone + Fumarate (R02164, EC 1.3.5.1). Catalysed by succinate dehydrogenase flavoprotein subunit: BCY86_08520; succinate dehydrogenase iron-sulfur subunit: BCY86_08525; succinate dehydrogenase cytochrome b subunit: BCY86_09010.
* Crotonoyl-CoA <=> (S)-3-Hydroxybutanoyl-CoA. (S)-3-Hydroxybutanoyl-CoA <=> Crotonoyl-CoA + H2O (R03026, EC 4.2.1.150). Catalysed by short-chain-enoyl-CoA hydratase: BCY86_07895.
